Glycerophospholipid metabolism - Hyphomonadaceae bacterium UKL13-1
KEGG pathway hbc00564
Organism: Hyphomonadaceae bacterium UKL13-1 (Prokaryotes > Bacteria > Alphaproteobacteria > unclassified Hyphomonadaceae)
Projected from a reference pathway through KEGG orthologs, so not all of it need apply to this organism.
Class: Metabolism > Lipid metabolism

## Reactions
Phosphatidate => CDP-diacylglycerol. CTP + Phosphatidate <=> Diphosphate + CDP-diacylglycerol (R01799, EC 2.7.7.41). Catalysed by phosphatidate cytidylyltransferase: AEM38_08870.
sn-Glycero-3-phosphocholine => sn-Glycerol 3-phosphate + Choline. sn-Glycero-3-phosphocholine + H2O <=> Choline + sn-Glycerol 3-phosphate (R01030, EC 3.1.4.46). Catalysed by glycerophosphoryl diester phosphodiesterase: AEM38_06905, AEM38_01725, AEM38_07380.
sn-Glycerol 3-phosphate <=> Glycerone phosphate. sn-Glycerol 3-phosphate + NAD+ <=> Glycerone phosphate + NADH + H+ (R00842, EC 1.1.1.94). Catalysed by glycerol-3-phosphate dehydrogenase (NAD(P)+): AEM38_12695.
sn-Glycerol 3-phosphate <=> Glycerone phosphate. sn-Glycerol 3-phosphate + NADP+ <=> Glycerone phosphate + NADPH + H+ (R00844, EC 1.1.1.94). Catalysed by glycerol-3-phosphate dehydrogenase (NAD(P)+): AEM38_12695.
sn-Glycerol 3-phosphate <=> Glycerone phosphate. sn-Glycerol 3-phosphate + FAD <=> Glycerone phosphate + FADH2 (R00848, EC 1.1.5.3). Catalysed by glycerol-3-phosphate dehydrogenase subunit C: AEM38_07285.
sn-Glycerol 3-phosphate => 1-Acyl-sn-glycerol 3-phosphate. Acyl phosphate + sn-Glycerol 3-phosphate <=> 1-Acyl-sn-glycerol 3-phosphate + Orthophosphate (R12241, EC 2.3.1.275). Catalysed by acyl phosphate:glycerol-3-phosphate acyltransferase: AEM38_09640.
sn-Glycero-3-phosphoethanolamine => Ethanolamine + sn-Glycerol 3-phosphate. sn-Glycero-3-phosphoethanolamine + H2O <=> Ethanolamine + sn-Glycerol 3-phosphate (R01470, EC 3.1.4.46). Catalysed by glycerophosphoryl diester phosphodiesterase: AEM38_06905, AEM38_01725, AEM38_07380.
CDP-diacylglycerol + Phosphatidylglycerol => Cardiolipin. Phosphatidylglycerol + CDP-diacylglycerol <=> Cardiolipin + CMP (R02030, EC 2.7.8.41). Catalysed by cardiolipin synthase (CMP-forming): AEM38_11035.
Phosphatidylglycerol => Cardiolipin. 2 Phosphatidylglycerol <=> Cardiolipin + Glycerol (R07390, EC 2.7.8.-). Catalysed by cardiolipin synthase A/B: AEM38_13690.
